Nucleotide Salvage Pathway in Skermania piniformis NBRC 15059
Subsystem of EMBL GEMs Skermania piniformis NBRC 15059, a genome-scale metabolic model of Skermania piniformis NBRC 15059. It holds 74 reactions and 45 genes.
The model file names no subsystems; reactions are grouped by the subsystem or pathway that their identifiers have in BiGG, VMH, KEGG or MetaCyc, so a group may be only a fragment of its pathway.

reaction | equation | compartment | EC | gene rule | PMID
ADA: Adenosine deaminase | Adenosine + H+ + H2O → Inosine + Ammonium | cytosol | 3.5.4.4 | WP_066472507.1 | -
INSH: Inosine hydrolase | H2O + Inosine → Hypoxanthine + D-Ribose | cytosol | 3.2.2.8 | WP_066469839.1 | -
HXPRT: Hypoxanthine phosphoribosyltransferase (Hypoxanthine) | Hypoxanthine + 5-Phospho-alpha-D-ribose 1-diphosphate → IMP + Diphosphate | cytosol | 2.4.2.8 | WP_066469642.1 | -
PUNP5: Purine-nucleoside phosphorylase (Inosine) | Inosine + Phosphate ⇌ Hypoxanthine + Alpha-D-Ribose 1-phosphate | cytosol | 2.4.2.15 | WP_066472491.1 | -
PUNP6: Purine-nucleoside phosphorylase (Deoxyinosine) | Deoxyinosine + Phosphate ⇌ 2-Deoxy-D-ribose 1-phosphate + Hypoxanthine | cytosol | 2.4.2.4 | WP_066472491.1 | -
PUNP2: Purine-nucleoside phosphorylase (Deoxyadenosine) | Deoxyadenosine + Phosphate ⇌ 2-Deoxy-D-ribose 1-phosphate + Adenine | cytosol | 2.4.2.1 | WP_066472491.1 | -
PUNP4: Purine-nucleoside phosphorylase (Deoxyguanosine) | Deoxyguanosine + Phosphate ⇌ 2-Deoxy-D-ribose 1-phosphate + Guanine | cytosol | 2.4.2.4 | WP_066472491.1 | -
TMDPP: Thymidine phosphorylase | Phosphate + Thymidine ⇌ 2-Deoxy-D-ribose 1-phosphate + Thymine | cytosol | 2.4.2.4 | WP_066472675.1 | -
GUAD: Guanine deaminase | Guanine + H+ + H2O → Ammonium + Xanthine | cytosol | 3.5.4.3 | - | -
PUNP7: Purine-nucleoside phosphorylase (Xanthosine) | Phosphate + Xanthosine ⇌ Alpha-D-Ribose 1-phosphate + Xanthine | cytosol | 2.4.2.1 | WP_066472491.1 | -
PUNP1: Purine-nucleoside phosphorylase (Adenosine) | Adenosine + Phosphate ⇌ Adenine + Alpha-D-Ribose 1-phosphate | cytosol | 2.4.2.1 | WP_066472491.1 | -
ADPT: Adenine phosphoribosyltransferase | Adenine + 5-Phospho-alpha-D-ribose 1-diphosphate → AMP + Diphosphate | cytosol | 2.4.2.8 | WP_066468096.1 | -
PUNP3: Purine-nucleoside phosphorylase (Guanosine) | Guanosine + Phosphate ⇌ Guanine + Alpha-D-Ribose 1-phosphate | cytosol | 2.4.2.15 | WP_066472491.1 | -
PYNP2r: Pyrimidine-nucleoside phosphorylase (uracil) | Phosphate + Uridine ⇌ Alpha-D-Ribose 1-phosphate + Uracil | cytosol | 2.4.2.3 | - | -
UPPRT: Uracil phosphoribosyltransferase | 5-Phospho-alpha-D-ribose 1-diphosphate + Uracil → Diphosphate + UMP | cytosol | 2.4.2.9 | WP_066468166.1 or WP_083530201.1 | -
UMPK: UMP kinase | ATP + UMP ⇌ ADP + UDP | cytosol | 2.7.4.4 | WP_066467288.1 or WP_066473889.1 | -
XAND: Xanthine dehydrogenase | H2O + NAD+ + Xanthine → H+ + NADH + Urate | cytosol | 1.17.1.4 | WP_066474055.1 | -
ADK1: Adenylate kinase | AMP + ATP ⇌ 2 ADP | cytosol | 2.7.4.3 | WP_066468641.1 | -
ADK3: Adentylate kinase (GTP) | AMP + GTP ⇌ ADP + GDP | cytosol | 2.7.4.4 | WP_066468641.1 | -
ADNCYC: Adenylate cyclase | ATP → CAMP + Diphosphate | cytosol | 4.6.1.1 | WP_066466889.1 or WP_083530312.1 | -
PDE1: 3',5'-cyclic-nucleotide phosphodiesterase | CAMP + H2O → AMP + H+ | cytosol | 3.1.4.53 | WP_066471158.1 or WP_066475136.1 | -
ADNK1: Adenosine kinase | Adenosine + ATP → ADP + AMP + H+ | cytosol | 2.7.1.74 | WP_066468850.1 | -
AP4AS: Ap4A synthetase | 2 ATP + H+ → P1,P4-Bis(5'-adenosyl) tetraphosphate + Diphosphate | cytosol | 2.7.7 | WP_066469516.1 | -
AP4AH: Ap4A hydrolase | P1,P4-Bis(5'-adenosyl) tetraphosphate + H2O → 2 ADP + 2 H+ | cytosol | 3.6.1.41 | WP_066468067.1 or WP_083530040.1 | -
ATPHs: ATP amine hydrolysis (spontaneous) | ATP + H+ + H2O → ITP + Ammonium | cytosol | 3.5.4.18 | none (spontaneous) | -
ADK4: Adentylate kinase (ITP) | AMP + ITP ⇌ ADP + IDP | cytosol | - | WP_066468641.1 | -
NTP10: Nucleoside-triphosphatase (ITP) | H2O + ITP → H+ + IDP + Phosphate | cytosol | 3.6.1.5 | WP_083530212.1 | -
NTPP9: Nucleoside triphosphate pyrophosphorylase (itp) | H2O + ITP → H+ + IMP + Diphosphate | cytosol | 3.6.1.8 | WP_066474400.1 | -
CSND: Cytosine deaminase | Cytosine + H+ + H2O → Ammonium + Uracil | cytosol | 3.5.4.1 | WP_066467258.1 | -
CYTD: Cytidine deaminase | Cytidine + H+ + H2O → Ammonium + Uridine | cytosol | 3.5.4.5 | WP_066472509.1 | -
CYTK1: Cytidylate kinase (CMP) | ATP + CMP ⇌ ADP + CDP | cytosol | 2.7.4.25 | WP_066473889.1 | -
NDPK3: Nucleoside-diphosphate kinase (ATP:CDP) | ATP + CDP ⇌ ADP + CTP | cytosol | 2.7.4.6 | WP_066469228.1 | -
NTP5: Nucleoside-triphosphatase (CTP) | CTP + H2O → CDP + H+ + Phosphate | cytosol | 3.6.1.5 | WP_083530212.1 | -
RNDR3: Ribonucleoside-diphosphate reductase (CDP) | CDP + Reduced thioredoxin → DCDP + H2O + Oxidized thioredoxin | cytosol | 1.17.4.1 | WP_083530250.1 or (WP_066467477.1 and WP_083529850.1) | -
CYTK2: Cytidylate kinase (dCMP) | ATP + DCMP ⇌ ADP + DCDP | cytosol | 2.7.4.25 | WP_066473889.1 | -
NDPK7: Nucleoside-diphosphate kinase (ATP:dCDP) | ATP + DCDP ⇌ ADP + DCTP | cytosol | 2.7.4.6 | WP_066469228.1 | -
DCTPD: DCTP deaminase | DCTP + H+ + H2O → DUTP + Ammonium | cytosol | 3.5.4.13 | WP_066473587.1 | -
DUTPDP: DUTP diphosphatase | DUTP + H2O → DUMP + H+ + Diphosphate | cytosol | 3.6.1.23 | WP_066468075.1 or WP_083530132.1 | -
TMDS: Thymidylate synthase | DUMP + 5,10-Methylenetetrahydrofolate → 7,8-Dihydrofolate + DTMP | cytosol | 2.1.1.45 | WP_066472811.1 | -
DTMPK: DTMP kinase | ATP + DTMP ⇌ ADP + DTDP | cytosol | 2.7.4.9 | WP_066472884.1 | -
NDPK4: Nucleoside-diphosphate kinase (ATP:dTDP) | ATP + DTDP ⇌ ADP + DTTP | cytosol | 2.7.4.6 | WP_066469228.1 | -
NTPP7: Nucleoside triphosphate pyrophosphorylase (dttp) | DTTP + H2O → DTMP + H+ + Diphosphate | cytosol | 3.6.1.19 | WP_066468075.1 or WP_066471060.1 | -
NDPK6: Nucleoside-diphosphate kinase (ATP:dUDP) | ATP + DUDP ⇌ ADP + DUTP | cytosol | 2.7.4.6 | WP_066469228.1 | -
NTPP3: Nucleoside triphosphate pyrophosphorylase (dctp) | DCTP + H2O → DCMP + H+ + Diphosphate | cytosol | 3.6.1.65 | WP_066468075.1 or WP_066471060.1 or WP_066471477.1 | -
NTPP4: Nucleoside triphosphate pyrophosphorylase (ctp) | CTP + H2O → CMP + H+ + Diphosphate | cytosol | 3.6.1.8 | WP_066471060.1 or WP_066471477.1 | -
DADA: Deoxyadenosine deaminase | Deoxyadenosine + H+ + H2O → Deoxyinosine + Ammonium | cytosol | 3.5.4.4 | - | -
DGUNC: Diguanylate cyclase | 2 GTP → 2 Diphosphate + Cyclic diguanosine monophosphate | cytosol | - | WP_066466759.1 or WP_066474978.1 or WP_083529892.1 or WP_083529931.1 or WP_083530251.1 | -
GTPH1: GTP diphosphohydrolase | GTP + 2 H2O → GMP + 2 H+ + 2 Phosphate | cytosol | 3.6.1.5 | WP_083529868.1 | -
GK1: Guanylate kinase (GMP:ATP) | ATP + GMP ⇌ ADP + GDP | cytosol | 2.7.4.8 | WP_083529885.1 | -
GTPHs: GTP amine hydrolysis (spontaneous) | GTP + H+ + H2O → Ammonium + XTP | cytosol | - | none (spontaneous) | -
NTPP11: Nucleoside triphosphate pyrophosphorylase (xtp) | H2O + XTP → H+ + Diphosphate + Xanthosine 5'-phosphate | cytosol | 3.6.1.66 | WP_066474400.1 | -
LDGUNPD: Linear diguanylate phosphodiesterase | H2O + 5-Phosphoguanylyl(3->5)guanosine → 2 GMP + H+ | cytosol | - | - | -
NDPK1: Nucleoside-diphosphate kinase (ATP:GDP) | ATP + GDP ⇌ ADP + GTP | cytosol | 2.7.4.6 | WP_066469228.1 | -
NDPK2: Nucleoside-diphosphate kinase (ATP:UDP) | ATP + UDP ⇌ ADP + UTP | cytosol | 2.7.4.6 | WP_066469228.1 | -
NTPP8: Nucleoside triphosphate pyrophosphorylase (utp) | H2O + UTP → H+ + Diphosphate + UMP | cytosol | 3.6.1.8 | WP_066471060.1 | -
NNATr: Nicotinate-nucleotide adenylyltransferase | ATP + H+ + Nicotinate D-ribonucleotide ⇌ Deamino-NAD+ + Diphosphate | cytosol | 2.7.7.18 | WP_066469076.1 | -
NTP3: Nucleoside-triphosphatase (GTP) | GTP + H2O → GDP + H+ + Phosphate | cytosol | 3.6.5.6 | WP_083530212.1 | -
NTPP2: Nucleoside triphosphate pyrophosphorylase (gtp) | GTP + H2O → GMP + H+ + Diphosphate | cytosol | 3.6.1.8 | WP_066471060.1 | -
NTPP6: Nucleoside triphosphate pyrophosphorylase (atp) | ATP + H2O → AMP + H+ + Diphosphate | cytosol | 3.6.1.8 | WP_066471060.1 | -
NTPTP2: Nucleoside triphosphate tripolyhydrolase | GTP + H2O → Guanosine + Inorganic triphosphate | cytosol | - | WP_066469218.1 | -
RNDR1: Ribonucleoside-diphosphate reductase (ADP) | ADP + Reduced thioredoxin → DADP + H2O + Oxidized thioredoxin | cytosol | 1.17.4.1 | WP_083530250.1 | -
DADK: Deoxyadenylate kinase | ATP + DAMP ⇌ ADP + DADP | cytosol | 2.7.4.3 | WP_066473328.1 | -
NDPK8: Nucleoside-diphosphate kinase (ATP:dADP) | ATP + DADP ⇌ ADP + DATP | cytosol | 2.7.4.6 | WP_066469228.1 | -
DATPHs: DATP amine hydrolysis (spontaneous) | DATP + H+ + H2O → DITP + Ammonium | cytosol | - | none (spontaneous) | -
NTPP10: Nucleoside triphosphate pyrophosphorylase (ditp) | DITP + H2O → DIMP + H+ + Diphosphate | cytosol | 3.6.1.66 | WP_066474400.1 | -
NTD12: 5'-nucleotidase (dIMP) | DIMP + H2O → Deoxyinosine + Phosphate | cytosol | - | - | -
NTPP5: Nucleoside triphosphate pyrophosphorylase (datp) | DATP + H2O → DAMP + H+ + Diphosphate | cytosol | 3.6.1.19 | WP_066471060.1 | -
RNDR2: Ribonucleoside-diphosphate reductase (GDP) | GDP + Reduced thioredoxin → DGDP + H2O + Oxidized thioredoxin | cytosol | 1.17.4.1 | WP_083530250.1 or (WP_066467477.1 and WP_083529850.1) | -
DGK1: Deoxyguanylate kinase (dGMP:ATP) | ATP + DGMP ⇌ ADP + DGDP | cytosol | 2.7.4.8 | WP_083529885.1 | -
NDPK5: Nucleoside-diphosphate kinase (ATP:dGDP) | ATP + DGDP ⇌ ADP + DGTP | cytosol | 2.7.4.6 | WP_066469228.1 | -
NTPP1: Nucleoside triphosphate pyrophosphorylase (dgtp) | DGTP + H2O → DGMP + H+ + Diphosphate | cytosol | 3.6.1.19 | WP_066471060.1 | -
NTPTP1: Nucleoside triphosphate tripolyhydrolase | DGTP + H2O → Deoxyguanosine + Inorganic triphosphate | cytosol | 3.1.5.1 | WP_066469218.1 | -
RNDR4: Ribonucleoside-diphosphate reductase (UDP) | Reduced thioredoxin + UDP → DUDP + H2O + Oxidized thioredoxin | cytosol | 1.17.4.1 | WP_083530250.1 | -
XTSNH: Xanthosine hydrolase | H2O + Xanthosine → D-Ribose + Xanthine | cytosol | 3.2.2.1 | - | -

Genes: WP_066472507.1, WP_066468641.1, WP_066466889.1, WP_083530312.1, WP_066468850.1, WP_066468096.1, WP_066468067.1, WP_083530040.1, WP_066469516.1, WP_066467258.1, WP_066472509.1, WP_066473889.1, WP_066473328.1, WP_066473587.1, WP_083529885.1, WP_066466759.1, WP_066474978.1, WP_083529892.1, WP_083529931.1, WP_083530251.1, WP_066472884.1, WP_066468075.1, WP_083530132.1, WP_083529868.1, WP_066469642.1, WP_066469839.1, WP_066469228.1, WP_066469076.1, WP_083530212.1, WP_066471060.1, WP_066474400.1, WP_066471477.1, WP_066469218.1, WP_066471158.1, WP_066475136.1, WP_066472491.1, WP_083530250.1, WP_066467477.1, WP_083529850.1, WP_066472675.1, WP_066472811.1, WP_066467288.1, WP_066468166.1, WP_083530201.1, WP_066474055.1